Organism: Alkalilimnicola ehrlichii MLHE-1, genome GCF_000014785.1 (Gammaproteobacteria); 10 of 11 orthologous groups of one pathway present.

- PrsA, Phosphoribosylpyrophosphate synthetase (COG0462; EC 2.7.6.1): MLG_RS01420 (WP_011628034.1, 318 aa), MLG_RS08835 (WP_011629471.1, 325 aa)
  D-ribose 5-phosphate + ATP = 5-phospho-alpha-D-ribose 1-diphosphate + AMP + H(+)
- HisG, ATP phosphoribosyltransferase (COG0040; EC 2.4.2.17): MLG_RS11230 (WP_011629952.1, 215 aa)
  1-(5-phospho-beta-D-ribosyl)-ATP + diphosphate = 5-phospho-alpha-D-ribose 1-diphosphate + ATP
- HisI2, Phosphoribosyl-ATP pyrophosphohydrolase (COG0140; EC 3.6.1.31): MLG_RS13210 (WP_011630346.1, 109 aa)
  1-(5-phospho-beta-D-ribosyl)-ATP + H2O = 1-(5-phospho-beta-D-ribosyl)-5'-AMP + diphosphate + H(+)
- HisI1, Phosphoribosyl-AMP cyclohydrolase (COG0139; EC 3.5.4.19): MLG_RS06125 (WP_011628945.1, 142 aa)
  1-(5-phospho-beta-D-ribosyl)-5'-AMP + H2O = 1-(5-phospho-beta-D-ribosyl)-5-[(5-phospho-beta-D-ribosylamino)methylideneamino]imidazole-4-carboxamide
- HisA, Phosphoribosylformimino-5-aminoimidazole carboxamide ribonucleotide (ProFAR) isomerase (COG0106; EC 5.3.1.16): MLG_RS13220 (WP_041718685.1, 248 aa)
  1-(5-phospho-beta-D-ribosyl)-5-[(5-phospho-beta-D-ribosylamino)methylideneamino]imidazole-4-carboxamide = 5-[(5-phospho-1-deoxy-D-ribulos-1-ylimino)methylamino]-1-(5-phospho-beta-D-ribosyl)imidazole-4-carboxamide
- HisF, Imidazole glycerol-phosphate, synthase subunit (COG0107; EC 4.3.2.10): MLG_RS13215 (WP_011630347.1, 265 aa)
  5-[(5-phospho-1-deoxy-D-ribulos-1-ylimino)methylamino]-1-(5-phospho-beta-D-ribosyl)imidazole-4-carboxamide + L-glutamine = D-erythro-1-(imidazol-4-yl)glycerol 3-phosphate + 5-amino-1-(5-phospho-beta-D-ribosyl)imidazole-4-carboxamide + L-glutamate + H(+)
- HisH, Imidazole glycerol-phosphate synthase, glutamine amidotransferase subunit (COG0118; EC 4.3.2.10): MLG_RS13225 (WP_011630349.1, 214 aa)
  5-[(5-phospho-1-deoxy-D-ribulos-1-ylimino)methylamino]-1-(5-phospho-beta-D-ribosyl)imidazole-4-carboxamide + L-glutamine = D-erythro-1-(imidazol-4-yl)glycerol 3-phosphate + 5-amino-1-(5-phospho-beta-D-ribosyl)imidazole-4-carboxamide + L-glutamate + H(+)
- HisB2, Imidazole glycerol-phosphate dehydratase (COG0131; EC 4.2.1.19): MLG_RS13230 (WP_011630350.1, 197 aa)
  D-erythro-1-(imidazol-4-yl)glycerol 3-phosphate = 3-(imidazol-4-yl)-2-oxopropyl phosphate + H2O
- HisB1/GmhB, Histidinol phosphatase, HAD superfamily (COG0241; EC 3.1.3.15): MLG_RS00060 (WP_011627765.1, 192 aa)
  L-histidinol phosphate + H2O = L-histidinol + phosphate
- HisD, Histidinol dehydrogenase (COG0141; EC 1.1.1.23): MLG_RS11225 (WP_011629951.1, 438 aa)
  L-histidinol + 2 NAD(+) + H2O = L-histidine + 2 NADH + 3 H(+)
Not found in this genome: HIS2 (COG1387)

Pathway or system: Histidine biosynthesis.
